Murein Biosynthesis in Thalassospira alkalitolerans JCM 18968
Subsystem of EMBL GEMs Thalassospira alkalitolerans JCM 18968, a genome-scale metabolic model of Thalassospira alkalitolerans JCM 18968. It holds 11 reactions and 6 genes.
The model file names no subsystems; reactions are grouped by the subsystem or pathway that their identifiers have in BiGG, VMH, KEGG or MetaCyc, so a group may be only a fragment of its pathway.

- H2O + Two linked disacharide pentapeptide and tripeptide murein units (uncrosslinked, middle of chain) -> D-Alanine + Two linked disacharide tetrapeptide and tripeptide murein units (uncrosslinked, middle of chain) in the periplasm. Murein D,D-carboxypeptidase (murein5p3p) (periplasm) (EC 3.4.16.4), encoded by WP_085617310.1 or WP_085620298.1.
- 2 Undecaprenyl-diphospho-N-acetylmuramoyl-(N-acetylglucosamine)-L-ala-D-glu-meso-2,6-diaminopimeloyl-D-ala-D-ala [cytosol] -> 2 H+ [cytosol] + 2 Undecaprenyl diphosphate [cytosol] + Two linked disacharide pentapeptide murein units (uncrosslinked, middle of chain) [periplasm]. Murein polymerizing transglycosylase, encoded by WP_085615742.1 or WP_085616139.1 or WP_085620215.1.
- Two linked disacharide pentapeptide murein units (uncrosslinked, middle of chain) -> D-Alanine + Two disacharide linked murein units, pentapeptide crosslinked tetrapeptide (A2pm->D-ala) (middle of chain) in the periplasm. Murein crosslinking transpeptidase 1A:(A2pm->D-ala) (periplasm), encoded by WP_085619286.1.
- H2O + Two disacharide linked murein units, pentapeptide crosslinked tetrapeptide (A2pm->D-ala) (middle of chain) -> D-Alanine + Two disacharide linked murein units, tetrapeptide corsslinked tetrapeptide (A2pm->D-ala) (middle of chain) in the periplasm. Murein D,D-carboxypeptidase (murein5px4p) (periplasm) (EC 3.4.16.4), encoded by WP_085617310.1 or WP_085620298.1.
- Two linked disacharide pentapeptide murein units (uncrosslinked, middle of chain) -> D-Alanyl-D-alanine + Two disacharide linked murein units, pentapeptide corsslinked tripeptide (A2pm->A2pm) (middle of chain) in the periplasm. Murein crosslinking transpeptidase 1B:(A2pm->A2pm) (periplasm), encoded by WP_085619286.1.
- H2O + Two disacharide linked murein units, pentapeptide corsslinked tripeptide (A2pm->A2pm) (middle of chain) -> D-Alanyl-D-alanine + Two disacharide linked murein units, tripeptide crosslinked tripeptide (A2pm->A2pm) (middle of chain) in the periplasm. Murein L,D-carboxypeptidase (murein5px3p) (periplasm) (EC 3.4.17.13), no gene assigned.
- H2O + Two linked disacharide pentapeptide murein units (uncrosslinked, middle of chain) -> D-Alanine + Two linked disacharide pentapeptide and tetrapeptide murein units (uncrosslinked, middle of chain) in the periplasm. Murein D,D-carboxypeptidase (murein5p5p) (periplasm) (EC 3.4.16.4), encoded by WP_085617310.1 or WP_085620298.1.
- H2O + Two linked disacharide pentapeptide and tetrapeptide murein units (uncrosslinked, middle of chain) -> D-Alanine + Two linked disacharide tetrapeptide murein units (uncrosslinked, middle of chain) in the periplasm. Murein D,D-carboxypeptidase (murein5p4p) (periplasm) (EC 3.4.16.4), encoded by WP_085617310.1 or WP_085620298.1.
- Undecaprenyl-diphospho-N-acetylmuramoyl-(N-acetylglucosamine)-L-ala-D-glu-meso-2,6-diaminopimeloyl-D-ala-D-ala [cytosol] + Two linked disacharide pentapeptide murein units (uncrosslinked, middle of chain) [periplasm] -> H+ [cytosol] + Undecaprenyl diphosphate [cytosol] + Three linked disacharide pentapeptide murein units (uncrosslinked, middle of chain) [periplasm]. Murein polymerizing transglycosylase 2 (three linked units), no gene assigned.
- Three linked disacharide pentapeptide murein units (uncrosslinked, middle of chain) -> 2 D-Alanine + Three disacharide linked murein units (pentapeptide crosslinked tetrapeptide (A2pm->D-ala) tetrapeptide corsslinked tetrapeptide (A2pm->D-ala)) (middle of chain) in the periplasm. Murein crosslinking transpeptidase 1A:(A2pm->D-ala) (periplasm), encoded by WP_085619286.1.
- H2O + Three disacharide linked murein units (pentapeptide crosslinked tetrapeptide (A2pm->D-ala) tetrapeptide corsslinked tetrapeptide (A2pm->D-ala)) (middle of chain) -> D-Alanine + Three disacharide linked murein units (tetrapeptide crosslinked tetrapeptide (A2pm->D-ala) & tetrapeptide corsslinked tetrapeptide (A2pm->D-ala)) (middle of chain) in the periplasm. Murein D,D-carboxypeptidase (murein5px4px4p) (periplasm) (EC 3.4.16.4), encoded by WP_085617310.1 or WP_085620298.1.